Pyruvate metabolism - Chania multitudinisentens
KEGG pathway sfo00620
Organism: Chania multitudinisentens (Prokaryotes > Bacteria > Enterobacteria > Chania)
Genes are placed on KEGG's reference pathway by orthology. The organism may not use every step.
Class: Metabolism > Carbohydrate metabolism

[Pyruvate oxidation, pyruvate => acetyl-CoA (module M00307, complete in this genome)]
1) Pyruvate + Thiamin diphosphate => 2-(alpha-Hydroxyethyl)thiamine diphosphate. Pyruvate + Thiamin diphosphate <=> 2-(alpha-Hydroxyethyl)thiamine diphosphate + CO2 (R00014, EC 1.2.4.1). Catalysed by pyruvate dehydrogenase E1 component: aceE (Z042_07260).
2) 2-(alpha-Hydroxyethyl)thiamine diphosphate + Enzyme N6-(lipoyl)lysine <=> [Dihydrolipoyllysine-residue acetyltransferase] S-acetyldihydrolipoyllysine + Thiamin diphosphate (R03270, EC 1.2.4.1). Catalysed by pyruvate dehydrogenase E1 component: aceE.
3) [Dihydrolipoyllysine-residue acetyltransferase] S-acetyldihydrolipoyllysine <=> Acetyl-CoA + Enzyme N6-(dihydrolipoyl)lysine. Acetyl-CoA + Enzyme N6-(dihydrolipoyl)lysine <=> CoA + [Dihydrolipoyllysine-residue acetyltransferase] S-acetyldihydrolipoyllysine (R02569, EC 2.3.1.12). Catalysed by pyruvate dehydrogenase E2 component (dihydrolipoyllysine-residue acetyltransferase): aceF (Z042_07255).
- Alternative to steps 1-3: Pyruvate => Acetyl-CoA. Pyruvate + CoA + NAD+ <=> Acetyl-CoA + CO2 + NADH + H+ (R00209, EC 1.2.1.104). Catalysed by pyruvate dehydrogenase E1 component: aceE; dihydrolipoyl dehydrogenase: Z042_07250; pyruvate dehydrogenase E2 component (dihydrolipoyllysine-residue acetyltransferase): aceF. Alternatively: 2 Reduced ferredoxin + Acetyl-CoA + CO2 + 2 H+ <=> 2 Oxidized ferredoxin + Pyruvate + CoA (R01196, EC 1.2.7.1). Catalysed by pyruvate-ferredoxin/flavodoxin oxidoreductase: Z042_25260. Alternatively: Pyruvate + CoA + Oxidized flavodoxin <=> Acetyl-CoA + CO2 + Reduced flavodoxin (R10866, EC 1.2.8.1). Catalysed by pyruvate-ferredoxin/flavodoxin oxidoreductase: Z042_25260.
4) Enzyme N6-(dihydrolipoyl)lysine <=> Enzyme N6-(lipoyl)lysine. Enzyme N6-(dihydrolipoyl)lysine + NAD+ <=> Enzyme N6-(lipoyl)lysine + NADH + H+ (R07618, EC 1.8.1.4). Catalysed by dihydrolipoyl dehydrogenase: Z042_07250.

[Phosphate acetyltransferase-acetate kinase pathway, acetyl-CoA => acetate (module M00579, complete in this genome)]
1) Acetyl-CoA <=> Acetyl phosphate. Acetyl-CoA + Orthophosphate <=> CoA + Acetyl phosphate (R00230, EC 2.3.1.8). Catalysed by phosphate acetyltransferase: Z042_03360.
2) Acetyl phosphate <=> Acetate. ATP + Acetate <=> ADP + Acetyl phosphate (R00315, EC 2.7.2.1). Catalysed by acetate kinase: Z042_03355.

[CAM (Crassulacean acid metabolism), dark (module M00168, complete in this genome)]
1) Phosphoenolpyruvate + CO2 => Oxaloacetate. Orthophosphate + Oxaloacetate <=> H2O + Phosphoenolpyruvate + CO2 (R00345, EC 4.1.1.31). Catalysed by phosphoenolpyruvate carboxylase: Z042_11185.
2) Oxaloacetate <=> (S)-Malate. (S)-Malate + NAD+ <=> Oxaloacetate + NADH + H+ (R00342, EC 1.1.1.37). Catalysed by malate dehydrogenase: Z042_15105.

[Further reactions]
- (S)-Malate <=> Pyruvate + CO2. (S)-Malate + NADP+ <=> Pyruvate + CO2 + NADPH + H+ (R00216, EC 1.1.1.40). Catalysed by malate dehydrogenase (oxaloacetate-decarboxylating)(NADP+): Z042_04415.
- Pyruvate <=> Phosphoenolpyruvate. ATP + Pyruvate + H2O <=> AMP + Phosphoenolpyruvate + Orthophosphate (R00199, EC 2.7.9.2). Catalysed by pyruvate, water dikinase: Z042_24200.
- Phosphoenolpyruvate => Pyruvate. ATP + Pyruvate <=> ADP + Phosphoenolpyruvate (R00200, EC 2.7.1.40). Catalysed by pyruvate kinase: Z042_00705, Z042_24260.
- Acetyl phosphate => Acetate. Acetyl phosphate + H2O <=> Acetate + Orthophosphate (R00317, EC 3.6.1.7). Catalysed by acylphosphatase: Z042_02175.
- Acetyl-CoA + Formate <=> Pyruvate. Acetyl-CoA + Formate <=> CoA + Pyruvate (R00212, EC 2.3.1.54). Catalysed by formate C-acetyltransferase: Z042_26365.
- Acetate <=> Acetyl adenylate. ATP + Acetate <=> Diphosphate + Acetyl adenylate (R00316, EC 6.2.1.1). Catalysed by acetyl-CoA synthetase: Z042_11060.
- Acetyl adenylate <=> Acetyl-CoA. Acetyl adenylate + CoA <=> AMP + Acetyl-CoA (R00236, EC 6.2.1.1). Catalysed by acetyl-CoA synthetase: Z042_11060.
- Acetyl-CoA => Acetoacetyl-CoA. 2 Acetyl-CoA <=> CoA + Acetoacetyl-CoA (R00238, EC 2.3.1.9). Catalysed by acetyl-CoA C-acetyltransferase: Z042_02100, Z042_15725, Z042_16710, Z042_19335.
- Acetyl-CoA => (S)-Malate. (S)-Malate + CoA <=> Acetyl-CoA + H2O + Glyoxylate (R00472, EC 2.3.3.9). Catalysed by malate synthase: Z042_09750.
- (S)-Malate <=> Pyruvate. (S)-Malate + NAD+ <=> Pyruvate + CO2 + NADH + H+ (R00214, EC 1.1.1.38). Catalysed by malate dehydrogenase (oxaloacetate-decarboxylating): Z042_21095.
- Acetyl-CoA => Malonyl-CoA. ATP + Acetyl-CoA + HCO3- <=> ADP + Orthophosphate + Malonyl-CoA (R00742, EC 6.4.1.2). Catalysed by acetyl-CoA carboxylase, biotin carboxylase subunit: Z042_09415; acetyl-CoA carboxylase carboxyl transferase subunit alpha: Z042_05880; acetyl-CoA carboxylase carboxyl transferase subunit beta: Z042_03540; acetyl-CoA carboxylase biotin carboxyl carrier protein: Z042_09410.
- Acetyl-CoA => alpha-Isopropylmalate. alpha-Isopropylmalate + CoA <=> Acetyl-CoA + 3-Methyl-2-oxobutanoic acid + H2O (R01213, EC 2.3.3.13). Catalysed by 2-isopropylmalate synthase: Z042_17480.
- Pyruvate <=> (R)-Lactate. (R)-Lactate + Quinone <=> Pyruvate + Hydroquinone (R11591, EC 1.1.5.12). Catalysed by D-lactate dehydrogenase (quinone): Z042_20335.
- (R)-Lactate <=> Pyruvate. (R)-Lactate + NAD+ <=> Pyruvate + NADH + H+ (R00704, EC 1.1.1.28). Catalysed by D-lactate dehydrogenase (quinone): Z042_20335; D-lactate dehydrogenase: Z042_25240.
- Oxaloacetate <=> Phosphoenolpyruvate. ATP + Oxaloacetate <=> ADP + Phosphoenolpyruvate + CO2 (R00341, EC 4.1.1.49). Catalysed by phosphoenolpyruvate carboxykinase (ATP): Z042_10245.
- Phosphoenolpyruvate => Pyruvate. Nucleoside triphosphate + Pyruvate <=> NDP + Phosphoenolpyruvate (R02320, EC 2.7.1.40). Catalysed by pyruvate kinase: Z042_00705, Z042_24260.
- Oxaloacetate => Pyruvate. Oxaloacetate + 2 Sodium cation <=> Pyruvate + CO2 + 2 Sodium cation (R12212, EC 7.2.4.2). Catalysed by carboxybiotin decarboxylase: Z042_24860.
- (S)-Malate <=> Fumarate. (S)-Malate <=> Fumarate + H2O (R01082, EC 4.2.1.2). Catalysed by fumarate hydratase, class I: Z042_07275; fumarate hydratase, class II: fumC (Z042_24610).
- Fumarate => Succinate. Quinone + Succinate <=> Hydroquinone + Fumarate (R02164, EC 1.3.5.1). Catalysed by succinate dehydrogenase flavoprotein subunit: Z042_14490; succinate dehydrogenase iron-sulfur subunit: Z042_14485; succinate dehydrogenase subunit C: Z042_14480; succinate dehydrogenase subunit D: Z042_14475.
- (S)-Lactate => Pyruvate. (S)-Lactate + 2 Ferricytochrome c <=> Pyruvate + 2 Ferrocytochrome c + 2 H+ (R00196, EC 1.1.2.3). Catalysed by L-lactate dehydrogenase (cytochrome): lldD (Z042_08375).
- Ethanol <=> Acetaldehyde. Ethanol + NADP+ <=> Acetaldehyde + NADPH + H+ (R00746, EC 1.1.1.2). Catalysed by alcohol/geraniol dehydrogenase (NADP+): Z042_08090; alcohol dehydrogenase (NADP+): Z042_12680, Z042_14625.
- Acetaldehyde <=> Acetyl-CoA. Acetaldehyde + CoA + NAD+ <=> Acetyl-CoA + NADH + H+ (R00228, EC 1.2.1.10). Catalysed by acetaldehyde dehydrogenase / alcohol dehydrogenase: Z042_26095.
- Acetaldehyde <=> Acetate. Acetaldehyde + NADP+ + H2O <=> Acetate + NADPH + H+ (R00711, EC 1.2.1.-). Catalysed by aldehyde dehydrogenase: Z042_12290.
- Ethanol <=> Acetaldehyde. Ethanol + NAD+ <=> Acetaldehyde + NADH + H+ (R00754, EC 1.1.1.1). Catalysed by S-(hydroxymethyl)glutathione dehydrogenase / alcohol dehydrogenase: Z042_21015; acetaldehyde dehydrogenase / alcohol dehydrogenase: Z042_26095; alcohol dehydrogenase: Z042_11385.
- (R)-S-Lactoylglutathione => (R)-Lactate. (R)-S-Lactoylglutathione + H2O <=> Glutathione + (R)-Lactate (R01736, EC 3.1.2.6). Catalysed by hydroxyacylglutathione hydrolase: Z042_18260, Z042_21965.
- (R)-Lactaldehyde <=> Methylglyoxal. (R)-Lactaldehyde + NAD+ <=> Methylglyoxal + NADH + H+ (R02527, EC 1.1.1.79). Catalysed by glyoxylate/hydroxypyruvate reductase: ghrA (Z042_00905).
- (R)-S-Lactoylglutathione <=> Methylglyoxal. (R)-S-Lactoylglutathione <=> Glutathione + Methylglyoxal (R02530, EC 4.4.1.5). Catalysed by lactoylglutathione lyase: Z042_20580, Z042_24335.

[Other genes on the map]
- Z042_12155: bifunctional glyoxylate/hydroxypyruvate reductase B [K00090; EC 1.1.1.79, 1.1.1.81, 1.1.1.215]
- Z042_00615: hypothetical protein [K29029; EC 5.3.2.2]

[Compounds on the reference map, across all species]
Pyruvate; Acetyl-CoA; Acetate; Oxaloacetate; Succinate; Formate; Thiamin diphosphate; Phosphoenolpyruvate; Malonyl-CoA; Acetaldehyde; Fumarate; (S)-Malate; (S)-Lactate; Acetyl phosphate; (R)-Lactate; Acetoacetyl-CoA; (S)-Lactaldehyde; Ethanol; Methylglyoxal; (R)-Lactaldehyde; (R)-2-Hydroxybutane-1,2,4-tricarboxylate; (R)-2-Ethylmalate; alpha-Isopropylmalate; Acetylenedicarboxylate; (R)-S-Lactoylglutathione; 2-Hydroxyethylenedicarboxylate; 2-(alpha-Hydroxyethyl)thiamine diphosphate; Acetyl adenylate; 2-Propylmalate; Enzyme N6-(lipoyl)lysine; Enzyme N6-(dihydrolipoyl)lysine; [Dihydrolipoyllysine-residue acetyltransferase] S-acetyldihydrolipoyllysine

[Modules complete in this genome]
- Phosphate acetyltransferase-acetate kinase pathway, acetyl-CoA => acetate (M00579)
- CAM (Crassulacean acid metabolism), dark (M00168)
- Pyruvate oxidation, pyruvate => acetyl-CoA (M00307)

[Related pathways]
- Glycolysis / Gluconeogenesis; Citrate cycle (TCA cycle); Fatty acid biosynthesis; Alanine, aspartate and glutamate metabolism; Glycine, serine and threonine metabolism; Valine, leucine and isoleucine biosynthesis; Lysine biosynthesis; Glyoxylate and dicarboxylate metabolism; Propanoate metabolism; Butanoate metabolism; Nicotinate and nicotinamide metabolism
